One subsystem of 16bestgem Fucus serratus MALE, a genome-scale metabolic model of Fucus serratus: 3 reactions and 7 genes.

1. 3-Carboxy-3-hydroxy-4-methylpentanoate 3-methyl-2-oxobutanoate-lyase
   acetyl-CoA + 3-methyl-2-oxobutanoate + H2O -> (2S)-2-isopropylmalate + CoA + H+  (cytosol)
   Genes: (F_serratus_M_contig1775_4832_1) or (F_serratus_M_contig26_8345_1)

2. L-Leucine:2-oxoglutarate aminotransferase
   L-leucine + 2-oxoglutarate <-> L-glutamate + 4-methyl-2-oxopentanoate  (cytosol)
   Genes: (F_serratus_M_contig130_2252_1) or (F_serratus_M_contig252_8076_1 and F_serratus_M_contig252_8073_1) or (F_serratus_M_contig951_20887_1 and F_serratus_M_contig951_20883_1) or (F_serratus_M_contig951_20887_1) or (F_serratus_M_contig951_20883_1)

3. 2-Oxo-4-methyl-3-carboxypentanoate decarboxylation
   H+ + (2S)-2-isopropyl-3-oxosuccinate -> 4-methyl-2-oxopentanoate + CO2  (cytosol)

Genes: F_serratus_M_contig1775_4832_1, F_serratus_M_contig26_8345_1, F_serratus_M_contig130_2252_1, F_serratus_M_contig252_8076_1, F_serratus_M_contig252_8073_1, F_serratus_M_contig951_20887_1, F_serratus_M_contig951_20883_1

Subsystem: L-leucine biosynthesis